A KEGG organism pathway
Organism: Bifidobacterium longum subsp. longum KACC 91563 (Prokaryotes > Bacteria > Actinomycetota > Bifidobacterium)
Derived from the reference map by orthology, which does not show that the pathway is active here.

## Reactions
* UDP-N-acetyl-alpha-D-glucosamine => UDP-N-acetyl-3-(1-carboxyvinyl)-D-glucosamine. Phosphoenolpyruvate + UDP-N-acetyl-alpha-D-glucosamine <=> UDP-N-acetyl-3-(1-carboxyvinyl)-D-glucosamine + Orthophosphate (R00660, EC 2.5.1.7). Catalysed by UDP-N-acetylglucosamine 1-carboxyvinyltransferase: BLNIAS_00145.
* UDP-N-acetyl-3-(1-carboxyvinyl)-D-glucosamine => UDP-N-acetylmuramate. UDP-N-acetylmuramate + NAD+ <=> UDP-N-acetyl-3-(1-carboxyvinyl)-D-glucosamine + NADH + H+ (R03191, EC 1.3.1.98). Catalysed by UDP-N-acetylmuramate dehydrogenase: BLNIAS_00248.
* UDP-N-acetylmuramate => UDP-N-acetylmuramoyl-L-alanine. ATP + UDP-N-acetylmuramate + L-Alanine <=> ADP + Orthophosphate + UDP-N-acetylmuramoyl-L-alanine (R03193, EC 6.3.2.8). Catalysed by UDP-N-acetylmuramate--alanine ligase: murC (BLNIAS_00999).
* UDP-N-acetylmuramoyl-L-alanine => UDP-N-acetylmuramoyl-L-alanyl-D-glutamate. ATP + UDP-N-acetylmuramoyl-L-alanine + D-Glutamate <=> ADP + Orthophosphate + UDP-N-acetylmuramoyl-L-alanyl-D-glutamate (R02783, EC 6.3.2.9). Catalysed by UDP-N-acetylmuramoylalanine--D-glutamate ligase: murD (BLNIAS_00995).
* UDP-N-acetylmuramoyl-L-alanyl-gamma-D-glutamyl-L-lysine + D-Alanyl-D-alanine => UDPMurNAc(oyl-L-Ala-D-gamma-Glu-L-Lys-D-Ala-D-Ala). ATP + UDP-N-acetylmuramoyl-L-alanyl-gamma-D-glutamyl-L-lysine + D-Alanyl-D-alanine <=> ADP + Orthophosphate + UDPMurNAc(oyl-L-Ala-D-gamma-Glu-L-Lys-D-Ala-D-Ala) (R04573, EC 6.3.2.10). Catalysed by UDP-N-acetylmuramoyl-tripeptide--D-alanyl-D-alanine ligase: BLNIAS_00993.
* UDPMurNAc(oyl-L-Ala-D-gamma-Glu-L-Lys-D-Ala-D-Ala) + di-trans,poly-cis-Undecaprenyl phosphate => MurAc(oyl-L-Ala-D-gamma-Glu-L-Lys-D-Ala-D-Ala)-diphospho-undecaprenol. UDPMurNAc(oyl-L-Ala-D-gamma-Glu-L-Lys-D-Ala-D-Ala) + di-trans,poly-cis-Undecaprenyl phosphate <=> UMP + MurAc(oyl-L-Ala-D-gamma-Glu-L-Lys-D-Ala-D-Ala)-diphospho-undecaprenol (R05629, EC 2.7.8.13). Catalysed by phospho-N-acetylmuramoyl-pentapeptide-transferase: BLNIAS_00994.
* MurAc(oyl-L-Ala-D-gamma-Glu-L-Lys-D-Ala-D-Ala)-diphospho-undecaprenol => Undecaprenyl-diphospho-N-acetylmuramoyl-(N-acetylglucosamine)-L-alanyl-gamma-D-glutamyl-L-lysyl-D-alanyl-D-alanine. MurAc(oyl-L-Ala-D-gamma-Glu-L-Lys-D-Ala-D-Ala)-diphospho-undecaprenol + UDP-N-acetyl-alpha-D-glucosamine <=> Undecaprenyl-diphospho-N-acetylmuramoyl-(N-acetylglucosamine)-L-alanyl-gamma-D-glutamyl-L-lysyl-D-alanyl-D-alanine + UDP (R05662, EC 2.4.1.227). Catalysed by UDP-N-acetylglucosamine--N-acetylmuramyl-(pentapeptide) pyrophosphoryl-undecaprenol N-acetylglucosamine transferase: BLNIAS_00998.
* Undecaprenyl-diphospho-N-acetylmuramoyl-(N-acetylglucosamine)-L-alanyl-gamma-D-glutamyl-L-lysyl-D-alanyl-D-alanine => Undecaprenyl-diphospho-N-acetylmuramoyl-(N-acetylglucosamine)-L-alanyl-D-isoglutaminyl-L-lysyl-D-alanyl-D-alanine. ATP + Undecaprenyl-diphospho-N-acetylmuramoyl-(N-acetylglucosamine)-L-alanyl-gamma-D-glutamyl-L-lysyl-D-alanyl-D-alanine + Ammonia <=> ADP + Orthophosphate + Undecaprenyl-diphospho-N-acetylmuramoyl-(N-acetylglucosamine)-L-alanyl-D-isoglutaminyl-L-lysyl-D-alanyl-D-alanine (R05030, EC 6.3.5.13). Catalysed by lipid II isoglutaminyl synthase (glutamine-hydrolysing): BLNIAS_02519; lipid II isoglutaminyl synthase (glutamine-hydrolysing): BLNIAS_02520.
* Undecaprenyl-diphospho-N-acetylmuramoyl-(N-acetylglucosamine)-L-alanyl-gamma-D-glutamyl-L-lysyl-(L-alanyl)-D-alanyl-D-alanine => Undecaprenyl-diphospho-N-acetylmuramoyl-(N-acetylglucosamine)-L-alanyl-gamma-D-glutamyl-L-lysyl-(L-alanyl-L-alanyl)-D-alanyl-D-alanine. L-Alanyl-tRNA + Undecaprenyl-diphospho-N-acetylmuramoyl-(N-acetylglucosamine)-L-alanyl-gamma-D-glutamyl-L-lysyl-(L-alanyl)-D-alanyl-D-alanine <=> tRNA(Ala) + Undecaprenyl-diphospho-N-acetylmuramoyl-(N-acetylglucosamine)-L-alanyl-gamma-D-glutamyl-L-lysyl-(L-alanyl-L-alanyl)-D-alanyl-D-alanine (R08780, EC 2.3.2.-). Catalysed by alanine adding enzyme: BLNIAS_02318, BLNIAS_02321.
* UDP-N-acetylmuramoyl-L-alanyl-D-glutamate => UDP-N-acetylmuramoyl-L-alanyl-gamma-D-glutamyl-meso-2,6-diaminopimelate. ATP + UDP-N-acetylmuramoyl-L-alanyl-D-glutamate + meso-2,6-Diaminoheptanedioate <=> ADP + Orthophosphate + UDP-N-acetylmuramoyl-L-alanyl-gamma-D-glutamyl-meso-2,6-diaminopimelate (R02788, EC 6.3.2.13). Catalysed by UDP-N-acetylmuramoyl-L-alanyl-D-glutamate--2,6-diaminopimelate ligase: BLNIAS_01042.
* UDP-N-acetylmuramoyl-L-alanyl-gamma-D-glutamyl-meso-2,6-diaminopimelate + D-Alanyl-D-alanine => UDP-N-acetylmuramoyl-L-alanyl-D-glutamyl-6-carboxy-L-lysyl-D-alanyl-D-alanine. ATP + UDP-N-acetylmuramoyl-L-alanyl-gamma-D-glutamyl-meso-2,6-diaminopimelate + D-Alanyl-D-alanine <=> ADP + Orthophosphate + UDP-N-acetylmuramoyl-L-alanyl-D-glutamyl-6-carboxy-L-lysyl-D-alanyl-D-alanine (R04617, EC 6.3.2.10). Catalysed by UDP-N-acetylmuramoyl-tripeptide--D-alanyl-D-alanine ligase: BLNIAS_00993.
* UDP-N-acetylmuramoyl-L-alanyl-D-glutamyl-6-carboxy-L-lysyl-D-alanyl-D-alanine + di-trans,poly-cis-Undecaprenyl phosphate => Undecaprenyl-diphospho-N-acetylmuramoyl-L-alanyl-D-glutamyl-meso-2,6-diaminopimeloyl-D-alanyl-D-alanine. UDP-N-acetylmuramoyl-L-alanyl-D-glutamyl-6-carboxy-L-lysyl-D-alanyl-D-alanine + di-trans,poly-cis-Undecaprenyl phosphate <=> UMP + Undecaprenyl-diphospho-N-acetylmuramoyl-L-alanyl-D-glutamyl-meso-2,6-diaminopimeloyl-D-alanyl-D-alanine (R05630, EC 2.7.8.13). Catalysed by phospho-N-acetylmuramoyl-pentapeptide-transferase: BLNIAS_00994.
* Undecaprenyl-diphospho-N-acetylmuramoyl-L-alanyl-D-glutamyl-meso-2,6-diaminopimeloyl-D-alanyl-D-alanine => Undecaprenyl-diphospho-N-acetylmuramoyl-(N-acetylglucosamine)-L-alanyl-D-glutamyl-meso-2,6-diaminopimeloyl-D-alanyl-D-alanine. Undecaprenyl-diphospho-N-acetylmuramoyl-L-alanyl-D-glutamyl-meso-2,6-diaminopimeloyl-D-alanyl-D-alanine + UDP-N-acetyl-alpha-D-glucosamine <=> Undecaprenyl-diphospho-N-acetylmuramoyl-(N-acetylglucosamine)-L-alanyl-D-glutamyl-meso-2,6-diaminopimeloyl-D-alanyl-D-alanine + UDP (R05032, EC 2.4.1.227). Catalysed by UDP-N-acetylglucosamine--N-acetylmuramyl-(pentapeptide) pyrophosphoryl-undecaprenol N-acetylglucosamine transferase: BLNIAS_00998.
* UDP-N-acetyl-3-(1-carboxyvinyl)-D-glucosamine => UDP-N-acetylmuramate. UDP-N-acetylmuramate + NADP+ <=> UDP-N-acetyl-3-(1-carboxyvinyl)-D-glucosamine + NADPH + H+ (R03192, EC 1.3.1.98). Catalysed by UDP-N-acetylmuramate dehydrogenase: BLNIAS_00248.
* D-Alanine <=> D-Alanyl-D-alanine. ATP + 2 D-Alanine <=> ADP + Orthophosphate + D-Alanyl-D-alanine (R01150, EC 6.3.2.4). Catalysed by D-alanine-D-alanine ligase: BLNIAS_02418.
* trans,trans-Farnesyl diphosphate => di-trans,poly-cis-Undecaprenyl diphosphate. trans,trans-Farnesyl diphosphate + 8 Isopentenyl diphosphate <=> di-trans,poly-cis-Undecaprenyl diphosphate + 8 Diphosphate (R06447, EC 2.5.1.31). Catalysed by undecaprenyl diphosphate synthase: BLNIAS_00866.
* di-trans,poly-cis-Undecaprenyl diphosphate => di-trans,poly-cis-Undecaprenyl phosphate. di-trans,poly-cis-Undecaprenyl diphosphate + H2O <=> di-trans,poly-cis-Undecaprenyl phosphate + Orthophosphate (R05627, EC 3.6.1.27). Catalysed by undecaprenyl-diphosphatase: BLNIAS_01370.

## Other genes on the map
* BLNIAS_00465: hypothetical protein [K07259; EC 3.4.16.4, 3.4.21.-]
* BLNIAS_00989: peptidoglycan synthase [K03587; EC 3.4.16.4]
* BLNIAS_02747: penicillin-binding protein A [K05364]

## Compounds on the reference map, across all species
UDP-N-acetyl-alpha-D-glucosamine; D-Alanine; trans,trans-Farnesyl diphosphate; UDP-N-acetylmuramoyl-L-alanyl-D-glutamate; D-Alanyl-D-alanine; UDP-N-acetylmuramate; UDP-N-acetylmuramoyl-L-alanine; di-trans,poly-cis-Undecaprenyl diphosphate; UDP-N-acetyl-3-(1-carboxyvinyl)-D-glucosamine; UDPMurNAc(oyl-L-Ala-D-gamma-Glu-L-Lys-D-Ala-D-Ala); MurAc(oyl-L-Ala-D-gamma-Glu-L-Lys-D-Ala-D-Ala)-diphospho-undecaprenol; UDP-N-acetylmuramoyl-L-alanyl-gamma-D-glutamyl-meso-2,6-diaminopimelate; UDP-N-acetylmuramoyl-L-alanyl-D-glutamyl-6-carboxy-L-lysyl-D-alanyl-D-alanine; UDP-N-acetylmuramoyl-L-alanyl-gamma-D-glutamyl-L-lysine; Undecaprenyl-diphospho-N-acetylmuramoyl-(N-acetylglucosamine)-L-alanyl-gamma-D-glutamyl-L-lysyl-D-alanyl-D-alanine; Undecaprenyl-diphospho-N-acetylmuramoyl-(N-acetylglucosamine)-L-alanyl-D-isoglutaminyl-L-lysyl-D-alanyl-D-alanine; Undecaprenyl-diphospho-N-acetylmuramoyl-(N-acetylglucosamine)-L-alanyl-D-isoglutaminyl-L-lysyl-(glycyl)5-D-alanyl-D-alanine; Crosslinked peptidoglycan; Undecaprenyl-diphospho-N-acetylmuramoyl-L-alanyl-D-glutamyl-meso-2,6-diaminopimeloyl-D-alanyl-D-alanine; Undecaprenyl-diphospho-N-acetylmuramoyl-(N-acetylglucosamine)-L-alanyl-D-glutamyl-meso-2,6-diaminopimeloyl-D-alanyl-D-alanine; Undecaprenyl-diphospho-N-acetylmuramoyl-(N-acetylglucosamine)-L-alanyl-D-isoglutaminyl-L-lysyl-(glycyl)-D-alanyl-D-alanine; Undecaprenyl-diphospho-N-acetylmuramoyl-(N-acetylglucosamine)-L-alanyl-D-isoglutaminyl-L-lysyl-(glycyl)3-D-alanyl-D-alanine; Undecaprenyl-diphospho-N-acetylmuramoyl-(N-acetylglucosamine)-L-alanyl-gamma-D-glutamyl-L-lysyl-(L-alanyl-L-alanyl)-D-alanyl-D-alanine; Undecaprenyl-diphospho-N-acetylmuramoyl-(N-acetylglucosamine)-L-alanyl-gamma-D-glutamyl-L-lysyl-(L-alanyl)-D-alanyl-D-alanine; di-trans,poly-cis-Undecaprenyl phosphate; di-trans,poly-cis-Undecaprenol; UDP-N-acetyl-alpha-D-muramoyl-L-alanyl-L-glutamate

The pathway described above: Peptidoglycan biosynthesis - Bifidobacterium longum subsp. longum KACC 91563
KEGG pathway blk00550
Class: Metabolism > Glycan biosynthesis and metabolism

Peptidoglycan is a macromolecule made of long aminosugar strands cross-linked by short peptides. It forms the cell wall in bacteria surrounding the cytoplasmic membrane. The glycan strands are typically comprised of repeating N-acetylglucosamine (GlcNAc) and N-acetylmuramic acid (MurNAc) disaccharides. Each MurNAc is linked to a peptide of three to five amino acid residues. Disaccharide subunits are first assembled on the cytoplasmic side of the bacterial membrane on a polyisoprenoid anchor (lipid I and II). Polymerization of disaccharide subunits by transglycosylases and cross-linking of glycan strands by transpeptidases occur on the other side of the membrane. Bacterial cell wall biosynthesis inhibitors form a major class of antibiotics.

## Related pathways
* D-Amino acid metabolism; Amino sugar and nucleotide sugar metabolism; Terpenoid backbone biosynthesis
